Organism: Aquilegia coerulea
Source: PlantRegMap
Method: promoter scan with the factor's binding motif, no further support

Genes with the motif in their promoter (378):
Aqcoe0020s0004, Aqcoe0189s0001, Aqcoe0189s0002, Aqcoe0908s0001, Aqcoe1G000400, Aqcoe1G043600, Aqcoe1G049200, Aqcoe1G049400, Aqcoe1G062800, Aqcoe1G067000, Aqcoe1G072900, Aqcoe1G078100, Aqcoe1G080200, Aqcoe1G082900, Aqcoe1G086200, Aqcoe1G104200, Aqcoe1G108200, Aqcoe1G110800, Aqcoe1G120700, Aqcoe1G137700, Aqcoe1G144000, Aqcoe1G146100, Aqcoe1G146500, Aqcoe1G148300, Aqcoe1G162300,
Aqcoe1G167100, Aqcoe1G167900, Aqcoe1G169100, Aqcoe1G192400, Aqcoe1G207400, Aqcoe1G223100, Aqcoe1G254200, Aqcoe1G257700, Aqcoe1G258400, Aqcoe1G260000, Aqcoe1G260200, Aqcoe1G261100, Aqcoe1G265500, Aqcoe1G275200, Aqcoe1G284000, Aqcoe1G294100, Aqcoe1G306500, Aqcoe1G326100, Aqcoe1G329600, Aqcoe1G329800, Aqcoe1G333300, Aqcoe1G341800, Aqcoe1G350400, Aqcoe1G351500, Aqcoe1G359400,
Aqcoe1G370800, Aqcoe1G399000, Aqcoe1G409800, Aqcoe1G410600, Aqcoe1G417700, Aqcoe1G428600, Aqcoe1G437600, Aqcoe1G442300, Aqcoe1G451000, Aqcoe1G472400, Aqcoe1G486800, Aqcoe1G499400, Aqcoe1G500100, Aqcoe2G000300, Aqcoe2G000700, Aqcoe2G009100, Aqcoe2G012600, Aqcoe2G015600, Aqcoe2G017100, Aqcoe2G022900, Aqcoe2G023200, Aqcoe2G026500, Aqcoe2G032400, Aqcoe2G037700, Aqcoe2G058300,
Aqcoe2G084900, Aqcoe2G099500, Aqcoe2G133900, Aqcoe2G137800, Aqcoe2G157000, Aqcoe2G168500, Aqcoe2G177500, Aqcoe2G180400, Aqcoe2G198900, Aqcoe2G201100, Aqcoe2G201400, Aqcoe2G213100, Aqcoe2G219100, Aqcoe2G227500, Aqcoe2G284800, Aqcoe2G289300, Aqcoe2G303500, Aqcoe2G303600, Aqcoe2G306500, Aqcoe2G306700, Aqcoe2G307800, Aqcoe2G308700, Aqcoe2G321400, Aqcoe2G325300, Aqcoe2G334000,
Aqcoe2G337900, Aqcoe2G360500, Aqcoe2G365500, Aqcoe2G366900, Aqcoe2G369800, Aqcoe2G373300, Aqcoe2G421700, Aqcoe2G427300, Aqcoe2G427400, Aqcoe2G432200, Aqcoe2G438100, Aqcoe3G006200, Aqcoe3G006300, Aqcoe3G006400, Aqcoe3G006900, Aqcoe3G008000, Aqcoe3G027200, Aqcoe3G032100, Aqcoe3G032500, Aqcoe3G067400, Aqcoe3G077100, Aqcoe3G085600, Aqcoe3G091300, Aqcoe3G096800, Aqcoe3G108600,
Aqcoe3G115200, Aqcoe3G119400, Aqcoe3G121600, Aqcoe3G127100, Aqcoe3G137800, Aqcoe3G137900, Aqcoe3G144700, Aqcoe3G151100, Aqcoe3G151900, Aqcoe3G160900, Aqcoe3G167900, Aqcoe3G179300, Aqcoe3G198400, Aqcoe3G200000, Aqcoe3G211400, Aqcoe3G219200, Aqcoe3G222800, Aqcoe3G240400, Aqcoe3G251500, Aqcoe3G264100, Aqcoe3G268000, Aqcoe3G269200, Aqcoe3G270300, Aqcoe3G270900, Aqcoe3G279300,
Aqcoe3G279400, Aqcoe3G283400, Aqcoe3G285700, Aqcoe3G287800, Aqcoe3G288100, Aqcoe3G294100, Aqcoe3G298300, Aqcoe3G308500, Aqcoe3G327400, Aqcoe3G348900, Aqcoe3G350200, Aqcoe3G361300, Aqcoe3G361400, Aqcoe3G361500, Aqcoe3G365000, Aqcoe3G383800, Aqcoe3G409600, Aqcoe3G410000, Aqcoe3G416300, Aqcoe3G442400, Aqcoe4G008100, Aqcoe4G038400, Aqcoe4G046200, Aqcoe4G052800, Aqcoe4G055100,
Aqcoe4G055200, Aqcoe4G063100, Aqcoe4G068700, Aqcoe4G074700, Aqcoe4G084800, Aqcoe4G091900, Aqcoe4G095400, Aqcoe4G097300, Aqcoe4G116800, Aqcoe4G147400, Aqcoe4G150600, Aqcoe4G152300, Aqcoe4G170300, Aqcoe4G175600, Aqcoe4G182300, Aqcoe4G182700, Aqcoe4G203200, Aqcoe4G211900, Aqcoe4G219000, Aqcoe4G244500, Aqcoe4G258300, Aqcoe4G262000, Aqcoe4G262700, Aqcoe4G270900, Aqcoe4G278800,
Aqcoe4G286100, Aqcoe5G000400, Aqcoe5G002000, Aqcoe5G003700, Aqcoe5G003800, Aqcoe5G009600, Aqcoe5G009800, Aqcoe5G013800, Aqcoe5G018000, Aqcoe5G020100, Aqcoe5G033800, Aqcoe5G040100, Aqcoe5G042100, Aqcoe5G042200, Aqcoe5G043600, Aqcoe5G043700, Aqcoe5G048100, Aqcoe5G057800, Aqcoe5G057900, Aqcoe5G058200, Aqcoe5G058400, Aqcoe5G075700, Aqcoe5G077500, Aqcoe5G077600, Aqcoe5G078500,
Aqcoe5G079300, Aqcoe5G083900, Aqcoe5G087900, Aqcoe5G088000, Aqcoe5G092400, Aqcoe5G105400, Aqcoe5G106500, Aqcoe5G106800, Aqcoe5G111800, Aqcoe5G116200, Aqcoe5G125600, Aqcoe5G140300, Aqcoe5G146200, Aqcoe5G154400, Aqcoe5G155700, Aqcoe5G162200, Aqcoe5G173200, Aqcoe5G175300, Aqcoe5G179000, Aqcoe5G188400, Aqcoe5G213400, Aqcoe5G220200, Aqcoe5G230800, Aqcoe5G230900, Aqcoe5G233000,
Aqcoe5G246400, Aqcoe5G246800, Aqcoe5G247800, Aqcoe5G268000, Aqcoe5G278200, Aqcoe5G279500, Aqcoe5G289800, Aqcoe5G295700, Aqcoe5G304500, Aqcoe5G307000, Aqcoe5G338200, Aqcoe5G341600, Aqcoe5G354100, Aqcoe5G362700, Aqcoe5G396600, Aqcoe5G436600, Aqcoe5G440700, Aqcoe5G455800, Aqcoe5G458900, Aqcoe5G469400, Aqcoe5G471100, Aqcoe5G471700, Aqcoe6G003000, Aqcoe6G003100, Aqcoe6G003900,
Aqcoe6G004800, Aqcoe6G004900, Aqcoe6G013900, Aqcoe6G020500, Aqcoe6G027500, Aqcoe6G040400, Aqcoe6G040700, Aqcoe6G044300, Aqcoe6G044400, Aqcoe6G052100, Aqcoe6G053200, Aqcoe6G055000, Aqcoe6G061600, Aqcoe6G065200, Aqcoe6G081200, Aqcoe6G083500, Aqcoe6G095100, Aqcoe6G107000, Aqcoe6G115700, Aqcoe6G127300, Aqcoe6G147900, Aqcoe6G159600, Aqcoe6G176800, Aqcoe6G183600, Aqcoe6G187700,
Aqcoe6G194300, Aqcoe6G194700, Aqcoe6G203500, Aqcoe6G208600, Aqcoe6G214000, Aqcoe6G233600, Aqcoe6G234500, Aqcoe6G240100, Aqcoe6G248600, Aqcoe6G256700, Aqcoe6G261400, Aqcoe6G262700, Aqcoe6G263100, Aqcoe6G264200, Aqcoe6G264900, Aqcoe6G284300, Aqcoe6G288600, Aqcoe6G289800, Aqcoe6G289900, Aqcoe6G297500, Aqcoe6G299300, Aqcoe6G301100, Aqcoe6G310600, Aqcoe6G328300, Aqcoe7G010500,
Aqcoe7G018800, Aqcoe7G019100, Aqcoe7G028800, Aqcoe7G037600, Aqcoe7G046600, Aqcoe7G052400, Aqcoe7G053900, Aqcoe7G056100, Aqcoe7G062300, Aqcoe7G062900, Aqcoe7G063200, Aqcoe7G068500, Aqcoe7G075300, Aqcoe7G081100, Aqcoe7G088600, Aqcoe7G093900, Aqcoe7G100400, Aqcoe7G109200, Aqcoe7G115200, Aqcoe7G116800, Aqcoe7G117000, Aqcoe7G121900, Aqcoe7G135600, Aqcoe7G136200, Aqcoe7G150400,
Aqcoe7G157200, Aqcoe7G162100, Aqcoe7G167600, Aqcoe7G177300, Aqcoe7G183200, Aqcoe7G184500, Aqcoe7G211100, Aqcoe7G211500, Aqcoe7G214400, Aqcoe7G214800, Aqcoe7G242800, Aqcoe7G244800, Aqcoe7G245300, Aqcoe7G247300, Aqcoe7G250700, Aqcoe7G272600, Aqcoe7G279600, Aqcoe7G296300, Aqcoe7G296400, Aqcoe7G314700, Aqcoe7G323500, Aqcoe7G336300, Aqcoe7G370600, Aqcoe7G373900, Aqcoe7G379700,
Aqcoe7G388400, Aqcoe7G394500, Aqcoe7G430400

Regulon: Aqcoe6G063200 targets
